Citric acid cycle in Nevskia ramosa DSM 11499
Subsystem of AGORA2 Nevskia ramosa DSM 11499, a genome-scale metabolic model of Nevskia ramosa DSM 11499, version 2.01. It holds 23 reactions and 20 genes.
Reactions are grouped by the subsystem they have in other AGORA2 strains.

reaction | equation | compartment | EC | gene rule | PMID
pyruvate carboxylase | ATP + Bicarbonate + Pyruvate => ADP + H+ + Oxaloacetate + phosphate | cytoplasm | 6.4.1.1 | g.207204.CDS.171 | -
citrate synthase | Acetyl-CoA + H2O + Oxaloacetate => Citrate + CoA + H+ | cytoplasm | 2.3.3.1, 2.3.3.16, 2.3.3.3 | - | -
Aconitase | Citrate <=> Isocitrate | cytoplasm | 4.2.1.3 | - | -
aconitase (half-reaction B, Isocitrate hydro-lyase) | cis-Aconitate + H2O <=> Isocitrate | cytoplasm | 4.2.1.3 | g.207204.CDS.1200 or (unknown gene and g.207204.CDS.1277) | -
isocitrate dehydrogenase NAD irreversible | Isocitrate + NAD+ => 2-Oxoglutarate + CO2 + NADH | cytoplasm | - | g.207204.CDS.2327 | -
2-oxoglutarate dehydrogenase | 2-Oxoglutarate + H+ + Thiamine diphosphate => 3-Carboxy-1-hydroxypropyl-ThPP + CO2 | cytoplasm | 1.2.4.2 | g.207204.CDS.876 | -
3-Carboxy-1-hydroxypropyl-ThPP:lipoamide | 3-Carboxy-1-hydroxypropyl-ThPP + lipoamide <=> S-Succinyldihydrolipoamide + Thiamine diphosphate | cytoplasm | 1.2.4.2 | g.207204.CDS.876 | -
Isocitrate Dehydrogenase (NADP) | Isocitrate + NADP+ => 2-Oxoglutarate + CO2 + NADPH | cytoplasm | 1.1.1.42 | - | -
Isocitrate lyase | Isocitrate => glyoxylate + Succinate | cytoplasm | 4.1.3.1 | g.207204.CDS.891 | -
succinate dehydrogenase | FAD + Succinate <=> FADH2 + Fumarate | cytoplasm | 1.3.5.2 | g.207204.CDS.3965 or g.207204.CDS.3975 or (g.207204.CDS.3983 and unknown gene and g.207204.CDS.3978) | -
fumarate reductase | Fumarate + Menaquinol 8 => Menaquinone 8 + Succinate | cytoplasm | 1.3.99.1 | g.207204.CDS.3983 or (unknown gene and g.207204.CDS.3965 and unknown genes and g.207204.CDS.3975) or (g.207204.CDS.3978 and g.207204.CDS.3983) | -
succinate dehydrogenase (irreversible) | Ubiquinone-8 + Succinate => Fumarate + Ubiquinol-8 | cytoplasm | 1.3.5.2 | g.207204.CDS.3983 or (g.207204.CDS.3975 and unknown genes and g.207204.CDS.3965 and unknown gene) or (g.207204.CDS.3978 and g.207204.CDS.3983) | -
fumarate reductase | 2-Demethylmenaquinol 8 + Fumarate => 2-Demethylmenaquinone 8 + Succinate | cytoplasm | 1.3.99.1 | g.207204.CDS.3983 or (unknown gene and g.207204.CDS.3975 and unknown gene and g.207204.CDS.3965 and unknown genes or (g.207204.CDS.3983 and g.207204.CDS.3978) | -
succinyl-CoA synthetase (ADP-forming) | ATP + CoA + Succinate <=> ADP + phosphate + Succinyl-CoA | cytoplasm | 6.2.1.5 | g.207204.CDS.3354 and g.207204.CDS.3740 | -
succinyl-CoA:enzyme N6-(dihydrolipoyl)lysine S-succinyltransferase, irreversible | dihydrolipoamide + Succinyl-CoA => S-Succinyldihydrolipoamide + CoA | cytoplasm | - | g.207204.CDS.336 | -
fumarate reductase | Fumarate + Ubiquinol-8 => Ubiquinone-8 + Succinate | cytoplasm | 1.3.99.1 | - | -
Fumarase | Fumarate + H2O <=> L-malate | cytoplasm | 4.2.1.2 | g.207204.CDS.2717 or g.207204.CDS.3648 | -
Malate Dehydrogenase | L-malate + NAD+ <=> H+ + NADH + Oxaloacetate | cytoplasm | 1.1.1.299, 1.1.1.37 | g.207204.CDS.1430 or g.207204.CDS.1430 | -
ITP oxaloacetate carboxy lyase adding ITP phosphoenolpyruvate forming, irreversible | ITP(3-) + Oxaloacetate => CO2 + IDP(3-) + Phosphoenolpyruvate | cytoplasm | - | g.207204.CDS.1341 | -
Oxaloacetate synthase, reversible | Citrate + CoA + H+ <=> Acetyl-CoA + H2O + Oxaloacetate | cytoplasm | 2.3.3.1, 2.3.3.3, 4.1.3.7 | g.207204.CDS.966 or g.207204.CDS.756 | -
phosphoenolpyruvate carboxykinase | ATP + Oxaloacetate => ADP + CO2 + Phosphoenolpyruvate | cytoplasm | 4.1.1.49 | g.207204.CDS.1010 | -
aconitase (half-reaction A, Citrate hydro-lyase) | Citrate <=> cis-Aconitate + H2O | cytoplasm | 4.2.1.3 | g.207204.CDS.1200 or (unknown gene and g.207204.CDS.1277) | -
succinate dehyrdogenase | FADH2 + Ubiquinone-8 <=> FAD + Ubiquinol-8 | cytoplasm | 1.3.99.1 | (g.207204.CDS.3978 and g.207204.CDS.3983) or g.207204.CDS.3965 or g.207204.CDS.3975 | -